Organism: Yoonia rosea. Proteins placed by automatic annotation (unreviewed entries).

Sub-pathway: (R)-lactate from methylglyoxal
Step 2 of 2: hydroxyacylglutathione hydrolase (EC 3.1.2.6). Genes: gloB (SAMN05421665_2852, A0A1R3XCT4)
  an S-(2-hydroxyacyl)glutathione + H2O = a 2-hydroxy carboxylate + glutathione + H(+) [RHEA:21864]

Pathway: methylglyoxal degradation (secondary metabolite metabolism) in Yoonia rosea.
